# Ubiquinone and other terpenoid-quinone biosynthesis - Halioxenophilus aromaticivorans
KEGG pathway haro00130
Organism: Halioxenophilus aromaticivorans (Prokaryotes > Bacteria > other Gammaproteobacteria > Halioxenophilus)
Derived from the reference map by orthology, which does not show that the pathway is active here.
Only part of this genome's gene assignments is listed here.
Class: Metabolism > Metabolism of cofactors and vitamins

Reactions
  4-Hydroxybenzoate + all-trans-Polyprenyl diphosphate => 4-Hydroxy-3-polyprenylbenzoate. all-trans-Polyprenyl diphosphate + 4-Hydroxybenzoate <=> 4-Hydroxy-3-polyprenylbenzoate + Diphosphate (R05000, EC 2.5.1.39). Catalysed by 4-hydroxybenzoate polyprenyltransferase: ubiA (R50071_01270).
  2-Methoxy-6-all-trans-polyprenyl-1,4-benzoquinol => 5-Methoxy-2-methyl-3-(all-trans-polyprenyl)benzene-1,4-diol. S-Adenosyl-L-methionine + 2-Methoxy-6-all-trans-polyprenyl-1,4-benzoquinol <=> S-Adenosyl-L-homocysteine + 5-Methoxy-2-methyl-3-(all-trans-polyprenyl)benzene-1,4-diol (R09737, EC 2.1.1.201). Catalysed by demethylmenaquinone methyltransferase / 2-methoxy-6-polyprenyl-1,4-benzoquinol methylase: ubiE (R50071_47060).
  Demethylmenaquinol => Menaquinol. Demethylmenaquinol + S-Adenosyl-L-methionine <=> Menaquinol + S-Adenosyl-L-homocysteine (R09736, EC 2.1.1.163). Catalysed by demethylmenaquinone methyltransferase / 2-methoxy-6-polyprenyl-1,4-benzoquinol methylase: ubiE.
  4-Hydroxy-3-polyprenylbenzoate => 2-Polyprenylphenol. 2-Polyprenylphenol + CO2 <=> 4-Hydroxy-3-polyprenylbenzoate (R04985, EC 4.1.1.98). Catalysed by 4-hydroxy-3-polyprenylbenzoate decarboxylase: ubiD (R50071_04840).
  2-Polyprenyl-6-methoxyphenol => 2-Methoxy-6-all-trans-polyprenyl-1,4-benzoquinol. 2-Polyprenyl-6-methoxyphenol + Oxygen <=> 2-Methoxy-6-all-trans-polyprenyl-1,4-benzoquinol + H2O (R12658, EC 1.14.13.-). Catalysed by 2-octaprenyl-6-methoxyphenol hydroxylase: ubiH (R50071_46730).
  2-Polyprenyl-6-methoxyphenol + Oxygen <=> 2-Polyprenyl-6-methoxy-1,4-benzoquinone + H2O (R08773, EC 1.14.13.-). Catalysed by 2-octaprenyl-6-methoxyphenol hydroxylase: ubiH.
  2-Polyprenyl-6-methoxy-1,4-benzoquinone + S-Adenosyl-L-methionine <=> 2-Polyprenyl-3-methyl-6-methoxy-1,4-benzoquinone + S-Adenosyl-L-homocysteine (R08774). Catalysed by demethylmenaquinone methyltransferase / 2-methoxy-6-polyprenyl-1,4-benzoquinol methylase: ubiE.

Modules complete in this genome
  Ubiquinone biosynthesis, prokaryotes, chorismate (+ polyprenyl-PP) => ubiquinol (M00117)
